Xanthomonas arboricola isolate Xanthomonas sp. CPBF 1514

Carbohydrate-active enzymes of this genome, by CAZy family (locus or protein name [GenBank protein]).
Taxonomy ID: 56448
Lineage: cellular organisms; Bacteria; Pseudomonadati; Pseudomonadota; Gammaproteobacteria; Lysobacterales; Lysobacteraceae; Xanthomonas
Glycoside Hydrolases (GH) in 104 proteins; GlycosylTransferases (GT) in 49 proteins; Polysaccharide Lyases (PL) in 8 proteins; Carbohydrate Esterases (CE) in 10 proteins; Carbohydrate-Binding Modules (CBM) in 14 proteins

GH2 (5): X12_003151 [CAD7384104.1]; X12_000922 [CAD7377613.1]; X12_001469 [CAD7379183.1]; X12_003333 [CAD7384644.1]; X12_004258 (fragment) [CAD7387367.1]
GH3 (8): X12_001966 [CAD7380632.1]; X12_004242 [CAD7387320.1]; X12_003947 [CAD7386455.1]; X12_000633 [CAD7376722.1]; X12_001335 [CAD7378788.1]; X12_001503 (NagZ) [CAD7379285.1]; X12_003152 [CAD7384107.1]; X12_001634 [CAD7379671.1]
GH4 (1): X12_003157 [CAD7384122.1]
GH5 (5): X12_000029 [CAD7373966.1]; X12_000027 [CAD7373956.1]; X12_000028 [CAD7373961.1]; X12_000422 [CAD7375885.1]; X12_001969 [CAD7380640.1]
GH5+CBM2 (1): X12_000818 [CAD7377308.1]
GH5+CBM63 (1): X12_000804 [CAD7377266.1]
GH8 (1): X12_003563 (BcsZ) [CAD7385313.1]
GH9 (1): X12_002654 [CAD7382649.1]
GH10 (2): X12_004260 [CAD7387373.1]; X12_004256 [CAD7387361.1]
GH12 (2): X12_003542 [CAD7385252.1]; X12_003543 [CAD7385255.1]
GH13 (6): X12_000999 [CAD7377840.1]; X12_003523 [CAD7385200.1]; X12_002755 [CAD7382947.1]; X12_000160 (TreS) [CAD7374615.1]; X12_002749 [CAD7382929.1]; X12_000486 (TreY) [CAD7376138.1]
GH15 (2): X12_004123 [CAD7386963.1]; X12_003282 [CAD7384494.1]
GH16 (1): X12_001448 [CAD7379120.1]
GH18 (2): X12_003149 [CAD7384098.1]; X12_000855 (fragment) [CAD7377416.1]
GH19 (1): X12_003835 [CAD7386124.1]
GH20 (1): X12_003150 [CAD7384101.1]
GH23 (3): X12_002836 [CAD7383177.1]; X12_000933 [CAD7377646.1]; X12_002590 [CAD7382458.1]
GH23+CBM50 (1): X12_001240 [CAD7378516.1]
GH28 (2): X12_002534 [CAD7382295.1]; X12_000877 [CAD7377479.1]
GH29 (2): X12_003148 [CAD7384095.1]; X12_001467 [CAD7379177.1]
GH30 (1): X12_001325 [CAD7378758.1]
GH31 (1): X12_001946 [CAD7380575.1]
GH33 (1): X12_003171 [CAD7384168.1]
GH35 (4): X12_001945 [CAD7380572.1]; X12_003154 [CAD7384113.1]; X12_003160 [CAD7384131.1]; X12_002668 [CAD7382692.1]
GH37 (1): X12_000810 (TreA) [CAD7377284.1]
GH39 (1): X12_004101 [CAD7386896.1]
GH43 (2): X12_000809 [CAD7377281.1]; X12_004264 [CAD7387385.1]
GH43+CBM91 (3): X12_004192 [CAD7387169.1]; X12_004241 [CAD7387317.1]; X12_000175 [CAD7374684.1]
GH51 (1): X12_001452 [CAD7379132.1]
GH53 (2): X12_001470 [CAD7379186.1]; X12_000756 [CAD7377122.1]
GH67 (1): X12_004238 [CAD7387308.1]
GH73 (1): X12_002147 (FlgJ) [CAD7381165.1]
GH74 (1): X12_001943 [CAD7380566.1]
GH77 (1): X12_000485 (MalQ) [CAD7376134.1]
GH84 (1): X12_004006 [CAD7386619.1]
GH89 (1): X12_000923 [CAD7377616.1]
GH92 (4): X12_004355 [CAD7387631.1]; X12_003159 [CAD7384128.1]; X12_001328 [CAD7378767.1]; X12_003502 [CAD7385140.1]
GH94 (1): X12_004204 [CAD7387208.1]
GH95 (1): X12_001947 [CAD7380578.1]
GH97 (2): X12_003334 [CAD7384647.1]; X12_002752 [CAD7382938.1]
GH103 (3): X12_000878 (MltB) [CAD7377482.1]; X12_003246 [CAD7384386.1]; X12_004297 [CAD7387465.1]
GH108 (1): X12_001778 [CAD7380090.1]
GH113 (1): X12_003569 [CAD7385330.1]
GH125 (1): X12_003158 [CAD7384125.1]
GH144 (1): X12_002478 [CAD7382127.1]
GH146 (1): X12_002662 [CAD7382674.1]
GH186 (1): X12_004284 [CAD7387444.1]
GHnc (6): X12_002759 [CAD7382959.1]; X12_003935 [CAD7386419.1]; X12_000630 [CAD7376711.1]; X12_002341 [CAD7381733.1]; X12_001278 (MltG) [CAD7378621.1]; X12_000879 [CAD7377485.1]
GHnc+GH13 (1): X12_000159 [CAD7374610.1]
GT1 (2): X12_002719 [CAD7382841.1]; X12_003999 [CAD7386597.1]
GT2 (14): X12_003122 [CAD7384017.1]; X12_001994 (PgaC) [CAD7380711.1]; X12_003748 [CAD7385865.1]; X12_000822 (MdoH) [CAD7377320.1]; X12_002721 [CAD7382847.1]; X12_004129 [CAD7386982.1]; X12_003571 [CAD7385336.1]; X12_001865 [CAD7380346.1]; X12_003987 [CAD7386560.1]; X12_003573 [CAD7385342.1]; X12_003882 [CAD7386260.1]; X12_000856 (fragment) [CAD7377419.1]; X12_001266 [CAD7378585.1]; X12_003565 (BcsA) [CAD7385319.1]
GT2+GT2 (1): X12_002123 [CAD7381096.1]
GT2+GTnc (1): X12_003192 [CAD7384231.1]
GT4 (5): X12_001872 [CAD7380367.1]; X12_001214 [CAD7378462.1]; X12_003500 [CAD7385134.1]; X12_002732 [CAD7382881.1]; X12_001871 [CAD7380364.1]
GT5 (1): X12_000482 (GlgA) [CAD7376122.1]
GT9 (1): X12_001248 [CAD7378537.1]
GT19 (1): X12_001591 (LpxB) [CAD7379545.1]
GT20 (1): X12_003283 (OtsA) [CAD7384497.1]
GT25 (1): X12_000229 [CAD7374955.1]
GT26 (1): X12_002727 [CAD7382865.1]
GT28 (1): X12_000981 (MurG) [CAD7377785.1]
GT30 (1): X12_003497 (WaaA) [CAD7385125.1]
GT32 (1): X12_002649 [CAD7382634.1]
GT41 (1): X12_001121 [CAD7378201.1]
GT51 (4): X12_003400 [CAD7384840.1]; X12_003123 (MtgA) [CAD7384020.1]; X12_001295 (PbpC) [CAD7378668.1]; X12_003191 (MrcB) [CAD7384228.1]
GT70 (1): X12_002729 [CAD7382871.1]
GT84+GH189+GH94 (1): X12_000045 [CAD7374045.1]
GT94 (1): X12_002731 [CAD7382878.1]
GT119 (2): X12_000876 (RodA) [CAD7377476.1]; X12_000980 (FtsW) [CAD7377782.1]
GT121 (2): X12_003499 [CAD7385131.1]; X12_003883 [CAD7386263.1]
GTnc (4): X12_002234 [CAD7381419.1]; X12_000948 [CAD7377691.1]; X12_003578 [CAD7385357.1]; X12_001489 [CAD7379243.1]
PL1 (3): X12_003605 [CAD7385439.1]; X12_003604 [CAD7385436.1]; X12_003076 [CAD7383879.1]
PL3 (1): X12_000608 [CAD7376625.1]
PL4 (1): X12_003541 [CAD7385249.1]
PL6 (1): X12_001341 [CAD7378806.1]
PL10 (1): X12_000145 (PelA) [CAD7374534.1]
PL17 (1): X12_001340 [CAD7378803.1]
CE4 (1): X12_000352 (PuuE) [CAD7375575.1]
CE4+GH153 (1): X12_001995 (PgaB) [CAD7380714.1]
CE8 (2): X12_002533 [CAD7382292.1]; X12_000144 [CAD7374528.1]
CE9 (1): X12_000929 (NagA) [CAD7377634.1]
CE11 (1): X12_000987 [CAD7377803.1]
CE12 (2): X12_000180 [CAD7374710.1]; X12_000168 [CAD7374648.1]
CE20 (2): X12_004239 [CAD7387311.1]; X12_001944 [CAD7380569.1]
CBM48+GH13 (5): X12_000161 (GlgB) [CAD7374620.1]; X12_000483 [CAD7376126.1]; X12_000488 (GlgX) [CAD7376147.1]; X12_000484 (TreZ) [CAD7376130.1]; X12_003317 (GlgX) [CAD7384599.1]
CBM50 (3): X12_003888 [CAD7386278.1]; X12_001901 [CAD7380449.1]; X12_003920 [CAD7386374.1]